A KEGG organism pathway
Organism: Sphingomonas sediminicola (Prokaryotes > Bacteria > Alphaproteobacteria > Sphingomonas)
Genes are placed on KEGG's reference pathway by orthology. The organism may not use every step.

Reaction sequence 1:
(1) Pyruvate + Thiamin diphosphate => 2-(alpha-Hydroxyethyl)thiamine diphosphate. Pyruvate + Thiamin diphosphate <=> 2-(alpha-Hydroxyethyl)thiamine diphosphate + CO2 (R00014, EC 1.2.4.1). Catalysed by pyruvate dehydrogenase E1 component subunit alpha: pdhA (H9L14_06580); pyruvate dehydrogenase E1 component subunit beta: H9L14_06575.
(2) 2-(alpha-Hydroxyethyl)thiamine diphosphate + Enzyme N6-(lipoyl)lysine <=> [Dihydrolipoyllysine-residue acetyltransferase] S-acetyldihydrolipoyllysine + Thiamin diphosphate (R03270, EC 1.2.4.1). Catalysed by pyruvate dehydrogenase E1 component subunit alpha: pdhA; pyruvate dehydrogenase E1 component subunit beta: H9L14_06575.
(3) [Dihydrolipoyllysine-residue acetyltransferase] S-acetyldihydrolipoyllysine <=> Acetyl-CoA + Enzyme N6-(dihydrolipoyl)lysine. Acetyl-CoA + Enzyme N6-(dihydrolipoyl)lysine <=> CoA + [Dihydrolipoyllysine-residue acetyltransferase] S-acetyldihydrolipoyllysine (R02569, EC 2.3.1.12). Catalysed by pyruvate dehydrogenase E2 component (dihydrolipoyllysine-residue acetyltransferase): H9L14_10010.
  Alternative to steps 1-3: Pyruvate => Acetyl-CoA. Pyruvate + CoA + NAD+ <=> Acetyl-CoA + CO2 + NADH + H+ (R00209, EC 1.2.1.104). Catalysed by pyruvate dehydrogenase E1 component subunit alpha: pdhA; pyruvate dehydrogenase E1 component subunit beta: H9L14_06575; dihydrolipoyl dehydrogenase: lpdA (H9L14_10000), lpdA (H9L14_10080); pyruvate dehydrogenase E2 component (dihydrolipoyllysine-residue acetyltransferase): H9L14_10010. Alternatively: 2 Reduced ferredoxin + Acetyl-CoA + CO2 + 2 H+ <=> 2 Oxidized ferredoxin + Pyruvate + CoA (R01196, EC 1.2.7.11). Catalysed by 2-oxoglutarate/2-oxoacid ferredoxin oxidoreductase subunit beta: H9L14_03740.
(4) Enzyme N6-(dihydrolipoyl)lysine <=> Enzyme N6-(lipoyl)lysine. Enzyme N6-(dihydrolipoyl)lysine + NAD+ <=> Enzyme N6-(lipoyl)lysine + NADH + H+ (R07618, EC 1.8.1.4). Catalysed by dihydrolipoyl dehydrogenase: lpdA.

Reaction sequence 2 (genes listed for only part of it):
(1) Oxaloacetate + Acetyl-CoA <=> Citrate. Citrate + CoA <=> Acetyl-CoA + H2O + Oxaloacetate (R00351, EC 2.3.3.1). Catalysed by citrate synthase: H9L14_05325.
(2) Citrate <=> Isocitrate. Reaction R01325 then R01900 or R01324. No gene is listed for this step.
(3) Isocitrate => 2-Oxoglutarate. Isocitrate + NADP+ <=> Oxalosuccinate + NADPH + H+ (R01899, EC 1.1.1.42). Catalysed by isocitrate dehydrogenase: H9L14_06085. Then: Oxalosuccinate <=> 2-Oxoglutarate + CO2 (R00268, EC 1.1.1.42). Catalysed by isocitrate dehydrogenase: H9L14_06085. Alternatively: Isocitrate + NADP+ <=> 2-Oxoglutarate + CO2 + NADPH + H+ (R00267, EC 1.1.1.42). Catalysed by isocitrate dehydrogenase: H9L14_06085.

Further reactions:
  [Dihydrolipoyllysine-residue succinyltransferase] S-succinyldihydrolipoyllysine <=> Succinyl-CoA + Enzyme N6-(dihydrolipoyl)lysine. Succinyl-CoA + Enzyme N6-(dihydrolipoyl)lysine <=> CoA + [Dihydrolipoyllysine-residue succinyltransferase] S-succinyldihydrolipoyllysine (R02570, EC 2.3.1.61). Catalysed by 2-oxoglutarate dehydrogenase E2 component (dihydrolipoamide succinyltransferase): H9L14_08745, odhB (H9L14_10085).
  2-Oxoglutarate <=> Succinyl-CoA. 2 Reduced ferredoxin + Succinyl-CoA + CO2 + 2 H+ <=> 2 Oxidized ferredoxin + 2-Oxoglutarate + CoA (R01197, EC 1.2.7.11, 1.2.7.3). Catalysed by 2-oxoglutarate/2-oxoacid ferredoxin oxidoreductase subunit beta: H9L14_03740.
  Succinyl-CoA <=> Succinate. ATP + Succinate + CoA <=> ADP + Orthophosphate + Succinyl-CoA (R00405, EC 6.2.1.5). Catalysed by succinyl-CoA synthetase alpha subunit: sucD (H9L14_10095).
  Succinate <=> Fumarate. Quinone + Succinate <=> Hydroquinone + Fumarate (R02164, EC 1.3.5.1). Catalysed by succinate dehydrogenase cytochrome b subunit: sdhC (H9L14_11155); succinate dehydrogenase membrane anchor subunit: sdhD (H9L14_11150).
  (S)-Malate <=> Oxaloacetate. (S)-Malate + NAD+ <=> Oxaloacetate + NADH + H+ (R00342, EC 1.1.1.37). Catalysed by malate dehydrogenase: mdh (H9L14_10105).
  Oxaloacetate => Phosphoenolpyruvate. ATP + Oxaloacetate <=> ADP + Phosphoenolpyruvate + CO2 (R00341, EC 4.1.1.49). Catalysed by phosphoenolpyruvate carboxykinase (ATP): H9L14_05475.

The pathway described above: Citrate cycle (TCA cycle) - Sphingomonas sediminicola
KEGG pathway ssed00020
Class: Metabolism > Carbohydrate metabolism

The citrate cycle (TCA cycle, Krebs cycle) is an important aerobic pathway for the final steps of the oxidation of carbohydrates and fatty acids. The cycle starts with acetyl-CoA, the activated form of acetate, derived from glycolysis and pyruvate oxidation for carbohydrates and from beta oxidation of fatty acids. The two-carbon acetyl group in acetyl-CoA is transferred to the four-carbon compound of oxaloacetate to form the six-carbon compound of citrate. In a series of reactions two carbons in citrate are oxidized to CO2 and the reaction pathway supplies NADH for use in the oxidative phosphorylation and other metabolic processes. The pathway also supplies important precursor metabolites including 2-oxoglutarate. At the end of the cycle the remaining four-carbon part is transformed back to oxaloacetate. According to the genome sequence data, many organisms seem to lack genes for the full cycle, but contain genes for specific segments.

Modules complete in this genome:
  Pyruvate oxidation, pyruvate => acetyl-CoA (M00307)
